Non-phosphorylated Entner-Doudoroff pathway in Caminicella sporogenes HV-G

Genome GCF_030166575.1 (Clostridia); 1 of 11 orthologous groups present.

- Gdh, Glucose 1-dehydrogenase (COG1063; EC 1.1.1.47): QNI18_RS05450 (WP_284553491.1, 345 aa), QNI18_RS12060 (WP_284552701.1, 348 aa)
Not found in this genome: Gld (COG2303), Gnl (COG3386), GntK (COG3265), GntF (COG1070), Gad (COG4948), CutA (COG1529), CutB (COG1319), CutC (COG2080), GckA (COG2379), GarK (COG1929)
